7,8-dihydroneopterin triphosphate biosynthesis in Actinomycetospora cinnamomea

Class: Cofactor biosynthesis. Proteins placed by automatic annotation (unreviewed entries).

Sub-pathway: 7,8-dihydroneopterin triphosphate from GTP
Step 1 of 1: GTP cyclohydrolase I (EC 3.5.4.16). Genes: folE (C8D89_102149, A0A2U1FLE7)
  GTP + H2O = 7,8-dihydroneopterin 3'-triphosphate + formate + H(+) [RHEA:17473]
